Pathway: Circadian rhythm - fly - Pangasianodon hypophthalmus (striped catfish)
KEGG pathway phyp04711
Organism: Pangasianodon hypophthalmus (striped catfish) (Eukaryotes > Animals > Fishes > Siluriformes)
Genes are placed on KEGG's reference pathway by orthology. The organism may not use every step.
Class: Organismal Systems > Environmental adaptation

Interactions and regulation (reference wiring, genes placed by orthology):
Key: -> activation, -| inhibition, => induced expression, =| repressed expression, --- binding, -+- dissociation, ..> indirect effect, -/- lost interaction, ... state change.
csnk1e ... csnk1e
csnk1e ... csnk1e
csnk1e -| the complex of bmal1b/bmal1a + clockb/clocka
the complex of bmal1b/bmal1a + clockb/clocka => hlfb/dbpa/113523965 [HLF]
hlfb/dbpa/113523965 [HLF] => clockb/clocka; bmal1b/bmal1a

Genes:
clockb (113544362): circadian locomoter output cycles protein kaput-like isoform X1 [K02223; EC 2.3.1.48]
clocka (113545188): circadian locomoter output cycles protein kaput [K02223; EC 2.3.1.48]
bmal1b (113536723): aryl hydrocarbon receptor nuclear translocator-like protein 1 [K02296]
bmal1a (113546629): aryl hydrocarbon receptor nuclear translocator-like protein 1 [K02296]
gsk3ba (113526065): glycogen synthase kinase-3 beta [K03083; EC 2.7.11.26]
gsk3bb (113537726): glycogen synthase kinase-3 beta-like [K03083; EC 2.7.11.26]
csnk1e (113527647): casein kinase I-like [K08960; EC 2.7.11.1]
113523965: hepatic leukemia factor-like [K09057]
hlfb (113527791): hepatic leukemia factor [K09057]
dbpa (113535147): thyrotroph embryonic factor-like [K09057]
atxn2l (113528300): ataxin-2-like protein isoform X1 [K23625]
atxn2 (113542302): ataxin-2 isoform X1 [K23625]
lsm12b (113527636): protein LSM12 [K23643]
lsm12a (113546317): protein LSM12 [K23643]
